# Phenylalanine, tyrosine and tryptophan biosynthesis - Klebsiella huaxiensis
KEGG pathway klw00400
Organism: Klebsiella huaxiensis (Prokaryotes > Bacteria > Enterobacteria > Klebsiella)
The steps and any description are KEGG's general ones. This genome's genes are matched to them by orthology.
Class: Metabolism > Amino acid metabolism

[Shikimate pathway, phosphoenolpyruvate + erythrose-4P => chorismate (module M00022, complete in this genome)]
(1) Phosphoenolpyruvate + D-Erythrose 4-phosphate => 2-Dehydro-3-deoxy-D-arabino-heptonate 7-phosphate. Phosphoenolpyruvate + D-Erythrose 4-phosphate + H2O <=> 2-Dehydro-3-deoxy-D-arabino-heptonate 7-phosphate + Orthophosphate (R01826, EC 2.5.1.54). Catalysed by 3-deoxy-7-phosphoheptulonate synthase: aroF (DA718_07070), aroH (DA718_11930), aroG (DA718_19500).
(2) 2-Dehydro-3-deoxy-D-arabino-heptonate 7-phosphate => 3-Dehydroquinate. 2-Dehydro-3-deoxy-D-arabino-heptonate 7-phosphate <=> 3-Dehydroquinate + Orthophosphate (R03083, EC 4.2.3.4). Catalysed by 3-dehydroquinate synthase: DA718_02255.
(3) 3-Dehydroquinate <=> 3-Dehydroshikimate. 3-Dehydroquinate <=> 3-Dehydroshikimate + H2O (R03084, EC 4.2.1.10). Catalysed by 3-dehydroquinate dehydratase I: DA718_23890.
(4) 3-Dehydroshikimate <=> Shikimate. Shikimate + NADP+ <=> 3-Dehydroshikimate + NADPH + H+ (R02413, EC 1.1.1.25). Catalysed by shikimate dehydrogenase: DA718_02710.
(5) Shikimate => Shikimate 3-phosphate. ATP + Shikimate <=> ADP + Shikimate 3-phosphate (R02412, EC 2.7.1.71). Catalysed by shikimate kinase: aroK (DA718_02250), aroL (DA718_22465).
(6) Shikimate 3-phosphate <=> 5-O-(1-Carboxyvinyl)-3-phosphoshikimate. Phosphoenolpyruvate + Shikimate 3-phosphate <=> Orthophosphate + 5-O-(1-Carboxyvinyl)-3-phosphoshikimate (R03460, EC 2.5.1.19). Catalysed by 3-phosphoshikimate 1-carboxyvinyltransferase: aroA (DA718_18575).
(7) 5-O-(1-Carboxyvinyl)-3-phosphoshikimate => Chorismate. 5-O-(1-Carboxyvinyl)-3-phosphoshikimate <=> Chorismate + Orthophosphate (R01714, EC 4.2.3.5). Catalysed by chorismate synthase: DA718_08155.

[Tryptophan biosynthesis, chorismate => tryptophan (module M00023, complete in this genome)]
(1) Chorismate => Anthranilate. Chorismate + Ammonia <=> Anthranilate + Pyruvate + H2O (R00985, EC 4.1.3.27). Catalysed by anthranilate synthase component I: DA718_16315; anthranilate synthase/phosphoribosyltransferase: trpD (DA718_16320). Alternatively: Chorismate + L-Glutamine <=> Anthranilate + Pyruvate + L-Glutamate (R00986, EC 4.1.3.27). Catalysed by anthranilate synthase component I: DA718_16315; anthranilate synthase/phosphoribosyltransferase: trpD.
(2) Anthranilate <=> N-(5-Phospho-D-ribosyl)anthranilate. N-(5-Phospho-D-ribosyl)anthranilate + Diphosphate <=> Anthranilate + 5-Phospho-alpha-D-ribose 1-diphosphate (R01073, EC 2.4.2.18). Catalysed by anthranilate synthase/phosphoribosyltransferase: trpD.
(3) N-(5-Phospho-D-ribosyl)anthranilate <=> 1-(2-Carboxyphenylamino)-1-deoxy-D-ribulose 5-phosphate (R03509, EC 5.3.1.24). Catalysed by indole-3-glycerol phosphate synthase / phosphoribosylanthranilate isomerase: trpF (DA718_16325).
(4) 1-(2-Carboxyphenylamino)-1-deoxy-D-ribulose 5-phosphate <=> Indoleglycerol phosphate. 1-(2-Carboxyphenylamino)-1-deoxy-D-ribulose 5-phosphate <=> Indoleglycerol phosphate + CO2 + H2O (R03508, EC 4.1.1.48). Catalysed by indole-3-glycerol phosphate synthase / phosphoribosylanthranilate isomerase: trpF.
(5) Indoleglycerol phosphate <=> L-Tryptophan. L-Serine + Indoleglycerol phosphate <=> L-Tryptophan + D-Glyceraldehyde 3-phosphate + H2O (R02722, EC 4.2.1.20). Catalysed by tryptophan synthase alpha chain: DA718_16335; tryptophan synthase beta chain: trpB (DA718_16330).

[Phenylalanine biosynthesis, chorismate => phenylpyruvate => phenylalanine (module M00024, complete in this genome)]
(1) Chorismate <=> Prephenate (R01715, EC 5.4.99.5). Catalysed by chorismate mutase / prephenate dehydratase: pheA (DA718_07085); chorismate mutase / prephenate dehydrogenase: tyrA (DA718_07075).
(2) Prephenate => Phenylpyruvate. Prephenate <=> Phenylpyruvate + H2O + CO2 (R01373, EC 4.2.1.51, 4.2.1.91). Catalysed by cyclohexadienyl dehydratase: DA718_06690; chorismate mutase / prephenate dehydratase: pheA.
(3) Phenylpyruvate <=> L-Phenylalanine. L-Phenylalanine + 2-Oxoglutarate <=> Phenylpyruvate + L-Glutamate (R00694, EC 2.6.1.1, 2.6.1.57, 2.6.1.9). Catalysed by aspartate aminotransferase: DA718_09560; aspartate aminotransferase: DA718_18475; histidinol-phosphate aminotransferase: DA718_09890; aromatic-amino-acid transaminase: DA718_27465.

[Tyrosine biosynthesis, chorismate => HPP => tyrosine (module M00025, complete in this genome)]
(1) Chorismate <=> Prephenate. Reaction R01715 (pheA, tyrA), as in step 1 of module M00024.
(2) Prephenate <=> 3-(4-Hydroxyphenyl)pyruvate. Prephenate + NAD+ <=> 3-(4-Hydroxyphenyl)pyruvate + CO2 + NADH + H+ (R01728, EC 1.3.1.12). Catalysed by chorismate mutase / prephenate dehydrogenase: tyrA.
(3) 3-(4-Hydroxyphenyl)pyruvate <=> L-Tyrosine. L-Tyrosine + 2-Oxoglutarate <=> 3-(4-Hydroxyphenyl)pyruvate + L-Glutamate (R00734, EC 2.6.1.1, 2.6.1.57, 2.6.1.9). Catalysed by aspartate aminotransferase: DA718_09560; aspartate aminotransferase: DA718_18475; histidinol-phosphate aminotransferase: DA718_09890; aromatic-amino-acid transaminase: DA718_27465.

[Further reactions]
  Prephenate => L-Arogenate. Oxaloacetate + L-Arogenate <=> L-Aspartate + Prephenate (R01731, EC 2.6.1.57). Catalysed by aromatic-amino-acid transaminase: DA718_27465.
  L-Arogenate => L-Phenylalanine. L-Arogenate <=> L-Phenylalanine + H2O + CO2 (R00691, EC 4.2.1.51, 4.2.1.91). Catalysed by cyclohexadienyl dehydratase: DA718_06690; chorismate mutase / prephenate dehydratase: pheA.
  3-Dehydroshikimate => 3,4-Dihydroxybenzoate. 3-Dehydroshikimate <=> 3,4-Dihydroxybenzoate + H2O (R01627, EC 4.2.1.118). Catalysed by 3-dehydroshikimate dehydratase: DA718_12045.
  Shikimate <=> 3-Dehydroshikimate. Shikimate + PQQ <=> 3-Dehydroshikimate + PQQH2 (R02415, EC 1.1.5.8). Catalysed by quinate dehydrogenase (quinone): DA718_12480, DA718_15375.
  Indoleglycerol phosphate <=> Indole. Indoleglycerol phosphate <=> Indole + D-Glyceraldehyde 3-phosphate (R02340, EC 4.2.1.20). Catalysed by tryptophan synthase alpha chain: DA718_16335; tryptophan synthase beta chain: trpB.
  Indole => L-Tryptophan. L-Serine + Indole <=> L-Tryptophan + H2O (R00674, EC 4.2.1.20). Catalysed by tryptophan synthase alpha chain: DA718_16335; tryptophan synthase beta chain: trpB.
  Quinate <=> 3-Dehydroquinate. Quinate + PQQ <=> PQQH2 + 3-Dehydroquinate (R01873, EC 1.1.5.8). Catalysed by quinate dehydrogenase (quinone): DA718_12480, DA718_15375.

[Modules complete in this genome]
  Shikimate pathway, phosphoenolpyruvate + erythrose-4P => chorismate (M00022)
  Tryptophan biosynthesis, chorismate => tryptophan (M00023)
  Phenylalanine biosynthesis, chorismate => phenylpyruvate => phenylalanine (M00024)
  Tyrosine biosynthesis, chorismate => HPP => tyrosine (M00025)
